Organism: Aegilops tauschii
Source: MapMan bin assignment (PLAZA 5.0)

MSH2-x heterodimer components (4):
AET1Gv20327700, AET3Gv20258500, AET2Gv20795200, AET5Gv20503900

MLH1-PMS1 heterodimer (3):
AET3Gv21166700, AET3Gv21167200, AET6Gv20552700

MapMan bin: DNA damage response > mismatch repair (MMR)
Identifier: 14.7
Parent bin: DNA damage response
Child terms with annotated genes: DNA damage response > mismatch repair (MMR) > MSH2-x mismatch repair heterodimer components (4); DNA damage response > mismatch repair (MMR) > MLH1-PMS1 heterodimer (3)
